Methionine biosynthesis in Vulcanisaeta distributa DSM 14429

Genome GCF_000148385.1 (Crenarchaeota); 4 of 10 orthologous groups present.

- ThrA, Homoserine dehydrogenase (COG0460; EC 1.1.1.3): VDIS_RS02955 (WP_013335728.1, 324 aa)
  (1) L-homoserine + NAD(+) = L-aspartate 4-semialdehyde + NADH + H(+). (2) L-homoserine + NADP(+) = L-aspartate 4-semialdehyde + NADPH + H(+)
- MetC, Cystathionine gamma-synthase (COG0626; EC 2.5.1.48): VDIS_RS05165 (WP_245522577.1, 385 aa)
  O-succinyl-L-homoserine + L-cysteine = L,L-cystathionine + succinate + H(+)
- MetE, Methionine synthase II (cobalamin-independent) (COG0620; EC 2.1.1.14): VDIS_RS01020 (WP_013335347.1, 367 aa), VDIS_RS04870 (WP_013336103.1, 383 aa)
  5-methyltetrahydropteroyltri-L-glutamate + L-homocysteine = tetrahydropteroyltri-L-glutamate + L-methionine
- MetK2, Archaeal S-adenosylmethionine synthetase (COG1812; EC 2.5.1.6): VDIS_RS00400 (WP_013335219.1, 411 aa)
  L-methionine + ATP + H2O = S-adenosyl-L-methionine + phosphate + diphosphate
Not found in this genome: MetA (COG1897), MET2 (COG2021), MET17 (COG2873), MetH1 (COG0646), MetH2 (COG1410), MetK (COG0192)
